Pathway: Amino sugar and nucleotide sugar metabolism - Trichoderma asperellum
KEGG pathway tasp00520
Organism: Trichoderma asperellum (Eukaryotes > Fungi > Ascomycetes > Sordariomycetes)
Projected from a reference pathway through KEGG orthologs, so not all of it need apply to this organism.
Class: Metabolism > Glycan biosynthesis and metabolism

UDP-GlcNAc biosynthesis, eukaryotes, Fru-6P => UDP-GlcNAc (module M00892, complete in this genome)
Step 1: D-Fructose 6-phosphate => D-Glucosamine 6-phosphate. L-Glutamine + D-Fructose 6-phosphate <=> L-Glutamate + D-Glucosamine 6-phosphate (R00768, EC 2.6.1.16). Catalysed by glutamine---fructose-6-phosphate transaminase (isomerizing): GFA1 (36612777).
Step 2: D-Glucosamine 6-phosphate => N-Acetyl-D-glucosamine 6-phosphate. Acetyl-CoA + D-Glucosamine 6-phosphate <=> CoA + N-Acetyl-D-glucosamine 6-phosphate (R02058, EC 2.3.1.4). Catalysed by glucosamine-phosphate N-acetyltransferase: TrAFT101_000461 (36607428), TrAFT101_005535 (36618483).
Step 3: N-Acetyl-D-glucosamine 6-phosphate <=> N-Acetyl-alpha-D-glucosamine 1-phosphate (R08193, EC 5.4.2.3). Catalysed by phosphoacetylglucosamine mutase: TrAFT101_007296 (36617159).
Step 4: N-Acetyl-alpha-D-glucosamine 1-phosphate => UDP-N-acetyl-alpha-D-glucosamine. UTP + N-Acetyl-alpha-D-glucosamine 1-phosphate <=> Diphosphate + UDP-N-acetyl-alpha-D-glucosamine (R00416, EC 2.7.7.23). Catalysed by UDP-N-acetylglucosamine/UDP-N-acetylgalactosamine diphosphorylase: TrAFT101_005775 (36619315).

UDP-Glc biosynthesis, Glc => UDP-Glc (module M00549, complete in this genome)
Step 1: alpha-D-Glucose => alpha-D-Glucose 6-phosphate. ATP + alpha-D-Glucose <=> ADP + alpha-D-Glucose 6-phosphate (R01786, EC 2.7.1.1). Catalysed by hexokinase: TrAFT101_002662 (36607648), TrAFT101_010243 (36612307), TrAFT101_001631 (36613471).
Step 2: alpha-D-Glucose 6-phosphate <=> D-Glucose 1-phosphate. D-Glucose 1-phosphate <=> alpha-D-Glucose 6-phosphate (R00959, EC 5.4.2.2). Catalysed by phosphoglucomutase: TrAFT101_003891 (36610555).
Step 3: D-Glucose 1-phosphate <=> UDP-glucose. UTP + D-Glucose 1-phosphate <=> Diphosphate + UDP-glucose (R00289, EC 2.7.7.9). Catalysed by UTP--glucose-1-phosphate uridylyltransferase: FYU1 (36613461).

GDP-Man biosynthesis, Man => GDP-Man (module M01015, complete in this genome)
Step 1: D-Mannose => D-Mannose 6-phosphate. ATP + D-Mannose <=> ADP + D-Mannose 6-phosphate (R01326, EC 2.7.1.1). Catalysed by hexokinase: TrAFT101_002662, TrAFT101_010243, TrAFT101_001631.
Step 2: D-Mannose 6-phosphate <=> D-Mannose 1-phosphate (R01818, EC 5.4.2.8). Catalysed by phosphomannomutase: PMM1 (36610566).
Step 3: D-Mannose 1-phosphate <=> GDP-mannose. GTP + D-Mannose 1-phosphate <=> Diphosphate + GDP-mannose (R00885, EC 2.7.7.13). Catalysed by mannose-1-phosphate guanylyltransferase: TrAFT101_006528 (36616820), MPG1 (36617821); mannose-1-phosphate guanylyltransferase: TrAFT101_007895 (36614282).

UDP-Gal biosynthesis, Gal => UDP-Gal (module M00554, complete in this genome)
Step 1: alpha-D-Galactose => alpha-D-Galactose 1-phosphate. ATP + alpha-D-Galactose <=> ADP + alpha-D-Galactose 1-phosphate (R01092, EC 2.7.1.6). Catalysed by galactokinase: TrAFT101_002125 (36607954).
Step 2: alpha-D-Galactose 1-phosphate <=> UDP-alpha-D-galactose. UDP-glucose + alpha-D-Galactose 1-phosphate <=> D-Glucose 1-phosphate + UDP-alpha-D-galactose (R00955, EC 2.7.7.12). Catalysed by UDPglucose--hexose-1-phosphate uridylyltransferase: GAL7 (36612178).

UDP-GlcA/GalA biosynthesis, UDP-Glc => UDP-GlcA => UDP-GalA (module M00999, complete in this genome)
Step 1: UDP-glucose => UDP-glucuronate. UDP-glucose + H2O + 2 NAD+ <=> UDP-glucuronate + 2 NADH + 2 H+ (R00286, EC 1.1.1.22). Catalysed by UDPglucose 6-dehydrogenase: TrAFT101_006730 (36616849).
Step 2: UDP-glucuronate <=> UDP-D-galacturonate (R01385, EC 5.1.3.6). Catalysed by UDP-glucuronate 4-epimerase: TrAFT101_011960 (36609891).

UDP-Galf biosynthesis, UDP-Glc => UDP-Galf (module M01004, complete in this genome)
Step 1: UDP-glucose <=> UDP-alpha-D-galactose (R00291, EC 5.1.3.2). Catalysed by UDP-glucose 4-epimerase: TrAFT101_009757 (36608327).
Step 2: UDP-alpha-D-galactose <=> UDP-alpha-D-galactofuranose (R00505, EC 5.4.99.9). Catalysed by UDP-galactopyranose mutase: TrAFT101_003598 (36611499).

Further reactions
* N-Acetyl-alpha-D-galactosamine 1-phosphate <=> UDP-N-acetyl-D-galactosamine. UTP + N-Acetyl-alpha-D-galactosamine 1-phosphate <=> Diphosphate + UDP-N-acetyl-D-galactosamine (R10183, EC 2.7.7.83). Catalysed by UDP-N-acetylglucosamine/UDP-N-acetylgalactosamine diphosphorylase: TrAFT101_005775.
* D-Fructose 6-phosphate <=> D-Mannose 6-phosphate. D-Mannose 6-phosphate <=> D-Fructose 6-phosphate (R00772, EC 5.3.1.8). Catalysed by mannose-6-phosphate isomerase: TrAFT101_003863 (36607132), TrAFT101_006329 (90966698).
* D-Glucosamine 6-phosphate => D-Fructose 6-phosphate. D-Glucosamine 6-phosphate + H2O <=> D-Fructose 6-phosphate + Ammonia (R00765, EC 3.5.99.6). Catalysed by glucosamine-6-phosphate deaminase: GNPDA1 (36610649).
* UDP-N-acetyl-alpha-D-glucosamine => Chitin. UDP-N-acetyl-alpha-D-glucosamine + Chitin <=> UDP + Chitin (R02335, EC 2.4.1.16). Catalysed by chitin synthase: TrAFT101_001356 (36607982), CHS1 (36608508), CHS2 (36610894), CHS4 (36611521), TrAFT101_001367 (36611860), CHS3 (36612271), TrAFT101_001369 (36616054).
* Chitin => N-Acetyl-D-glucosamine. Chitin + H2O <=> N-Acetyl-D-glucosamine + Chitin (R01206, EC 3.2.1.14, 3.2.1.231). Catalysed by chitinase: TrAFT101_004032 (36607160), CHI3_1 (36607628), TrAFT101_011632 (36609138), CHI3_2 (36609295), TrAFT101_010810 (36609357), TrAFT101_010304 (36609547), CHIT33 (36610122), CHI2_1 (36610749), CHIB1 (36611768), TrAFT101_005299 (36612016), CHI2_2 (36612318), TrAFT101_005853 (36613564), TrAFT101_004622 (36613642), CHI2_4 (36613975), TrAFT101_003388 (36617668), TrAFT101_011847 (36618428), CHIT46 (36618554), CHI2_3 (36618743); exo-chitodextrinase (reducing end): TrAFT101_005436 (36613771).
* N-Acetyl-D-glucosamine 6-phosphate => D-Glucosamine 6-phosphate. N-Acetyl-D-glucosamine 6-phosphate + H2O <=> D-Glucosamine 6-phosphate + Acetate (R02059, EC 3.5.1.25). Catalysed by N-acetylglucosamine-6-phosphate deacetylase: TrAFT101_002666 (36610059).
* D-Glucosamine => D-Glucosamine 6-phosphate. ATP + D-Glucosamine <=> ADP + D-Glucosamine 6-phosphate (R01961, EC 2.7.1.1). Catalysed by hexokinase: TrAFT101_002662, TrAFT101_010243, TrAFT101_001631.
* Chitosan => D-Glucosaminide. Chitosan + H2O <=> D-Glucosaminide + Chitosan (R02833, EC 3.2.1.132). Catalysed by chitosanase: TrAFT101_004655 (36610278), TrAFT101_009547 (36612199), TrAFT101_004570 (36615514).
* D-Glucosaminide => D-Glucosamine. D-Glucosamine + D-Glucosaminide <=> D-Glucosaminide + H2O (R01966, EC 3.2.1.165). Catalysed by exo-1,4-beta-D-glucosaminidase: GLS1 (36608107).
* Chitin => Chitobiose. Chitin + H2O <=> Chitobiose + Chitin (R02334, EC 3.2.1.14). Catalysed by chitinase: TrAFT101_004032, CHI3_1, TrAFT101_011632, CHI3_2, TrAFT101_010810, TrAFT101_010304, CHIT33, CHI2_1, CHIB1, TrAFT101_005299, CHI2_2, TrAFT101_005853, TrAFT101_004622, CHI2_4, TrAFT101_003388, TrAFT101_011847, CHIT46, CHI2_3.
* Chitobiose => N-Acetyl-D-glucosamine. Chitobiose + H2O <=> 2 N-Acetyl-D-glucosamine (R00022, EC 3.2.1.52). Catalysed by beta-N-acetylhexosaminidase: TrAFT101_009539 (36610828), TrAFT101_002667 (36611754); hexosaminidase: TrAFT101_003453 (36609987), TrAFT101_000378 (36610592), TrAFT101_009537 (36612200).
* alpha-D-Glucose 6-phosphate <=> beta-D-Fructose 6-phosphate (R02740, EC 5.3.1.9). Catalysed by glucose-6-phosphate isomerase: PGI1 (36616444).
* alpha-D-Glucose 6-phosphate <=> D-Fructose 6-phosphate (R13199, EC 5.3.1.9). Catalysed by glucose-6-phosphate isomerase: PGI1.
* 1,4-beta-D-Xylan => D-Xylose. D-Xylose + 1,4-beta-D-Xylan <=> 1,4-beta-D-Xylan + H2O (R01433, EC 3.2.1.37). Catalysed by xylan 1,4-beta-xylosidase: TrAFT101_003111 (36615997); xylan 1,4-beta-xylosidase: TrAFT101_011886 (36611012), TrAFT101_000187 (36617301).
* Arabinan => L-Arabinose. Arabinan + H2O <=> Arabinan + L-Arabinose (R01762, EC 3.2.1.55). Catalysed by alpha-L-arabinofuranosidase: TrAFT101_004612 (36614922); non-reducing end alpha-L-arabinofuranosidase: TrAFT101_010609 (36609697), ABF1 (36615919).
* D-Fructose => D-Fructose 6-phosphate. ATP + D-Fructose <=> ADP + D-Fructose 6-phosphate (R00760, EC 2.7.1.1). Catalysed by hexokinase: TrAFT101_002662, TrAFT101_010243, TrAFT101_001631.

Modules complete in this genome
* UDP-Glc biosynthesis, Glc => UDP-Glc (M00549)
* UDP-Gal biosynthesis, Gal => UDP-Gal (M00554)
* UDP-GlcNAc biosynthesis, eukaryotes, Fru-6P => UDP-GlcNAc (M00892)
* UDP-GlcA/GalA biosynthesis, UDP-Glc => UDP-GlcA => UDP-GalA (M00999)
* UDP-Galf biosynthesis, UDP-Glc => UDP-Galf (M01004)
* GDP-Man biosynthesis, Man => GDP-Man (M01015)
* GDP-Man biosynthesis, Fru-6P => GDP-Man (M01000)
